Organism: Vibrio comitans NBRC 102076. Proteins placed by automatic annotation (unreviewed entries).

Sub-pathway: IMP from hypoxanthine
Step 1 of 1: hypoxanthine phosphoribosyltransferase (EC 2.4.2.8). Genes: hpt (VCO01S_09210, A0A4Y3ILE1)
  IMP + diphosphate = hypoxanthine + 5-phospho-alpha-D-ribose 1-diphosphate [RHEA:17973]
  GMP + diphosphate = guanine + 5-phospho-alpha-D-ribose 1-diphosphate [RHEA:25424]

Sub-pathway: IMP from inosine
Step 1 of 1: inosine kinase (EC 2.7.1.73). Genes: gsk (VCO01S_01420, A0A4Y3IHH5)
  inosine + ATP = IMP + ADP + H(+) [RHEA:21140]
  guanosine + ATP = GMP + ADP + H(+) [RHEA:27710]
Step 1 of 1: inosine kinase (EC 2.7.1.73). Genes: gsk (VCO01S_05830, A0A4Y3IKY1)
  guanosine + ATP = GMP + ADP + H(+) [RHEA:27710]
  inosine + ATP = IMP + ADP + H(+) [RHEA:21140]

Pathway: IMP biosynthesis via salvage pathway (purine metabolism) in Vibrio comitans NBRC 102076.
